One subsystem of EMBL GEMs Agrococcus baldri IAM 15147, a genome-scale metabolic model of Agrococcus baldri IAM 15147: 11 reactions and 13 genes.
The model file names no subsystems; reactions are grouped by the subsystem or pathway that their identifiers have in BiGG, VMH, KEGG or MetaCyc, so a group may be only a fragment of its pathway.

reaction | equation | compartment | EC | gene rule | PMID
D-serine dehydrogenase | Nicotinamide adenine dinucleotide phosphate + D-Serine <-> 2-Aminomalonate semialdehyde + H+ + Nicotinamide adenine dinucleotide phosphate - reduced | cytosol | - | WP_092918523.1 or WP_092919075.1 | -
L-serine dehydrogenase | Nicotinamide adenine dinucleotide phosphate + L-Serine <-> 2-Aminomalonate semialdehyde + H+ + Nicotinamide adenine dinucleotide phosphate - reduced | cytosol | 1.1.1.276 | WP_092918523.1 or WP_092919075.1 | -
Phosphoglycerate dehydrogenase | 3-Phospho-D-glycerate + Nicotinamide adenine dinucleotide -> 3-Phosphohydroxypyruvate + H+ + Nicotinamide adenine dinucleotide - reduced | cytosol | 1.1.1.95 | WP_092915376.1 or WP_092915380.1 or WP_092918201.1 | -
Phosphoserine transaminase | 3-Phosphohydroxypyruvate + L-Glutamate -> 2-Oxoglutarate + O-Phospho-L-serine | cytosol | 2.6.1.52 | WP_092915526.1 | -
Phosphoserine phosphatase (L-serine) | H2O + O-Phospho-L-serine -> Phosphate + L-Serine | cytosol | 3.1.3.3 | WP_092919425.1 | -
Glycine hydroxymethyltransferase, reversible | L-Serine + 5,6,7,8-Tetrahydrofolate <-> Glycine + H2O + 5,10-Methylenetetrahydrofolate | cytosol | 2.1.2.1 | WP_092915639.1 | -
Glycine C-acetyltransferase | Acetyl-CoA + Glycine <-> L-2-Amino-3-oxobutanoate + Coenzyme A | cytosol | 2.3.1.37 | WP_092916622.1 | -
L-serine deaminase | L-Serine -> Ammonium + Pyruvate | cytosol | 4.3.1.19 | WP_092917716.1 or WP_092918122.1 | -
Sarcosine oxidase | H2O + O2 + Sarcosine -> Formaldehyde + Glycine + Hydrogen peroxide | cytosol | 1.5.3.1 | WP_092917861.1 | -
D-serine deaminase | D-Serine -> Ammonium + Pyruvate | cytosol | 4.3.1.18 | WP_092917716.1 | -
L-threonine dehydrogenase | Nicotinamide adenine dinucleotide + L-Threonine -> L-2-Amino-3-oxobutanoate + H+ + Nicotinamide adenine dinucleotide - reduced | cytosol | 1.1.1.103 | WP_092916620.1 | -

Subsystem: Glycine and Serine Metabolism